Organism: Coniella lustricola. Proteins placed by automatic annotation (unreviewed entries).

Sub-pathway: xanthine from guanine
Step 1 of 1: guanine deaminase (EC 3.5.4.3). Genes: BD289DRAFT_374788 (A0A2T2ZZB4)
  guanine + H2O + H(+) = xanthine + NH4(+) [RHEA:14665]

Pathway: guanine degradation (purine metabolism) in Coniella lustricola.
